Motor proteins - Puccinia triticina (wheat leaf rust)
KEGG pathway ptrc04814
Organism: Puccinia triticina (wheat leaf rust) (Eukaryotes > Fungi > Basidiomycetes > Pucciniomycetes)
Projected from a reference pathway through KEGG orthologs, so not all of it need apply to this organism.
Class: Cellular Processes > Cell motility

## Genes
  PtA15_13A82: uncharacterized protein [K10413]
  PtA15_14A142: uncharacterized protein [K10415]
  PtA15_6A562: uncharacterized protein [K10416]
  PtA15_14A248: uncharacterized protein [K10418]
  PtA15_11A316: uncharacterized protein [K10419]
  PtA15_9A1: uncharacterized protein [K25419]
  PtA15_14A268: uncharacterized protein [K04648]
  PtA15_1A973: uncharacterized protein [K10426]
  PtA15_7A183: uncharacterized protein [K10427]
  PtA15_7A204: uncharacterized protein [K10427]
  PtA15_11A501: uncharacterized protein [K10428]
  PtA15_9A297: uncharacterized protein [K16575]
  PtA15_16A14: uncharacterized protein [K16576]
  PtA15_9A601: uncharacterized protein [K10364]
  PtA15_7A267: uncharacterized protein [K10365]
  PtA15_16A17: uncharacterized protein [K16536]
  PtA15_10A137: uncharacterized protein [K07374]
  PtA15_10A618: uncharacterized protein [K07374]
  PtA15_11A258: uncharacterized protein [K07375]
  PtA15_12A483: uncharacterized protein [K07375]
  PtA15_17A159: uncharacterized protein [K07375]
  PtA15_1A777: uncharacterized protein [K07375]
  PtA15_2A251: uncharacterized protein [K07375]
  PtA15_4A160: uncharacterized protein [K07375]
  PtA15_4A321: beta-tubulin [K07375]
  PtA15_5A392: uncharacterized protein [K07375]
  PtA15_5A866: uncharacterized protein [K07375]
  PtA15_9A283: uncharacterized protein [K10389]
  PtA15_10A232: uncharacterized protein [K10396; EC 5.6.1.3]
  PtA15_15A346: uncharacterized protein [K10392]
  PtA15_4A639: uncharacterized protein [K10398]
  PtA15_5A122: uncharacterized protein [K10402]
  PtA15_3A11: uncharacterized protein [K11498]
  PtA15_9A39: uncharacterized protein [K11498]
  PtA15_16A321: uncharacterized protein [K10401]
  PtA15_2A394: uncharacterized protein [K10403]
  PtA15_1A368: uncharacterized protein [K10356]
  PtA15_6A462: uncharacterized protein [K10357]
  PtA15_13A464: uncharacterized protein [K10352]
  PtA15_11A78: uncharacterized protein [K12757]
  PtA15_15A172: actin [K05692]
  PtA15_15A179: actin family protein [K05692]
  PtA15_14A295: uncharacterized protein [K17945]
